Organism: Setaria italica

Inferred computationally, by protein orthology, from the curated rice pathway; names of forms and residue numbers follow that pathway's proteins.

Steps:

Step 1. chlorophyllide a+phytyl-PP->chlorophyll a+diphosphate
Reaction: chlorophyllide a + phytyl-PP -> chlorophyll a + PPi
Location: plastid stroma
Catalyst: LOC101764766, chlorophyll synthetase activity (EC 2.5.1.62)
Where:
  phytyl-PP = (E)-3,7,11,15-tetramethylhexadec-2-en-1-yl diphosphate

Members (1): LOC101764766

These steps make up the pathway: Chlorophyll a biosynthesis I
Plant Reactome R-SIT-1119412

Parent pathway: Cofactor biosyntheses